A KEGG organism pathway
Organism: Affinundibacterium cyanobacteriorum (Prokaryotes > Bacteria > Betaproteobacteria > Affinundibacterium)
Derived from the reference map by orthology, which does not show that the pathway is active here.
Only part of this genome's gene assignments is listed here.

[Genes]
  ligA (RF679_09145): DNA ligase (NAD+) [K01972; EC 6.5.1.2]
  dnaG (RF679_14340): DNA primase [K02316; EC 2.7.7.101]
  polA (RF679_14580): DNA polymerase I [K02335; EC 2.7.7.7]
  dnaE (RF679_14215): DNA polymerase III subunit alpha [K02337; EC 2.7.7.7]
  dnaN (RF679_00440): DNA polymerase III subunit beta [K02338; EC 2.7.7.7]
  holA (RF679_12275): DNA polymerase III subunit delta [K02340; EC 2.7.7.7]
  holB (RF679_09505): DNA polymerase III subunit delta' [K02341; EC 2.7.7.7]
  RF679_10415: DUF1653 domain-containing protein [K02342; EC 2.7.7.7]
  dnaX (RF679_10565): DNA polymerase III subunit gamma/tau [K02343; EC 2.7.7.7]
  ssb (RF679_17070): single-strand DNA-binding protein [K03111]
  rnhA (RF679_13060): ribonuclease HI [K03469; EC 3.1.26.4]
  rnhB (RF679_09055): ribonuclease HII [K03470; EC 3.1.26.4]

The pathway described above: DNA replication - Affinundibacterium cyanobacteriorum
KEGG pathway ucy03030
Class: Genetic Information Processing > Replication and repair
